Glycerol degradation via glycerol kinase pathway in Alkaliphilus peptidifermentans DSM 18978

Class: Polyol metabolism. Proteins placed by automatic annotation (unreviewed entries).

Sub-pathway: sn-glycerol 3-phosphate from glycerol
Step 1 of 1: glycerol kinase (EC 2.7.1.30). Genes: glpK (SAMN03080606_02136, A0A1G5HU05)
  glycerol + ATP = sn-glycerol 3-phosphate + ADP + H(+) [RHEA:21644]
